Organism: Pleionea HL-JVS1, genome GCF_031198435.1 (Gammaproteobacteria); 4 of 4 orthologous groups of one pathway present.

- SerA, Phosphoglycerate dehydrogenase (COG0111; EC 1.1.1.95): Q9312_RS04650 (WP_309203411.1, 370 aa), Q9312_RS13375 (WP_309201363.1, 409 aa)
  (2R)-3-phosphoglycerate + NAD(+) = 3-phosphooxypyruvate + NADH + H(+)
- SerC, Phosphoserine aminotransferase (COG1932; EC 2.6.1.52): Q9312_RS18660 (WP_309202371.1, 364 aa)
  (1) O-phospho-L-serine + 2-oxoglutarate = 3-phosphooxypyruvate + L-glutamate. (2) 4-(phosphooxy)-L-threonine + 2-oxoglutarate = (R)-3-hydroxy-2-oxo-4-phosphooxybutanoate + L-glutamate
- SerB, Phosphoserine phosphatase (COG0560; EC 3.1.3.3): Q9312_RS08855 (WP_309204243.1, 323 aa), Q9312_RS11085 (WP_309200912.1, 211 aa)
  (1) O-phospho-L-serine + H2O = L-serine + phosphate. (2) O-phospho-D-serine + H2O = D-serine + phosphate
- GlyA, Glycine/serine hydroxymethyltransferase (COG0112; EC 2.1.2.1): Q9312_RS15710 (WP_309204514.1, 417 aa)
  (6R)-5,10-methylene-5,6,7,8-tetrahydrofolate + glycine + H2O = (6S)-5,6,7,8-tetrahydrofolate + L-serine

Pathway or system: Serine biosynthesis.
